One subsystem of AGORA2 Eubacterium limosum ERR2221373, a genome-scale metabolic model of Eubacterium limosum ERR2221373, version 2.01: 10 reactions and 4 genes.

1. Fatty-Acyl-Acp Hydrolase, EC 3.1.2.14
   H2O + cis-hexadec-9-enoyl-[acyl-carrier protein] (n-C16:1) ⇌ acyl carrier protein + H+ + Hexadecenoate (n-C16:1)  (cytosol)

2. Acetyl Coenzyme A Acp Transacylase, EC 2.3.1.38
   acyl carrier protein + Acetyl-CoA ⇌ Acetyl-ACP + CoA  (cytosol)
   Genes: ERR2221373.contigs.RAST.CDS.1474 and ERR2221373.contigs.RAST.CDS.1480

3. Malonyl Coenzyme A-Acp Transacylase, EC 2.3.1.85
   acyl carrier protein + Malonyl-CoA ⇌ CoA + Malonyl-[acyl-carrier protein]  (cytosol)
   Genes: ERR2221373.contigs.RAST.CDS.1478

4. Fatty acid oxidation (n-C16:1)
   ATP + 8 CoA + 6 FAD + 7 H2O + Hexadecenoate (n-C16:1) + 7 NAD+ → 8 Acetyl-CoA + AMP + 6 FADH2 + 7 H+ + 7 NADH + Diphosphate  (cytosol)

5. acetyl-CoA C-acyltransferase (butanoyl-CoA) (r), EC 2.3.1.16
   Acetyl-CoA + Butanoyl-CoA ⇌ 3-Oxohexanoyl-CoA + CoA  (cytosol)
   Genes: ERR2221373.contigs.RAST.CDS.3202 or ERR2221373.contigs.RAST.CDS.3202

6. acetyl-CoA C-acyltransferase (hexanoyl-CoA) (r), EC 2.3.1.16
   Acetyl-CoA + Hexanoyl-CoA (n-C6:0CoA) ⇌ 3-Oxooctanoyl-CoA + CoA  (cytosol)
   Genes: ERR2221373.contigs.RAST.CDS.3202

7. acetyl-CoA C-acyltransferase (octanoyl-CoA) (r), EC 2.3.1.16
   Acetyl-CoA + Octanoyl-CoA (n-C8:0CoA) ⇌ 3-Oxodecanoyl-CoA + CoA  (cytosol)
   Genes: ERR2221373.contigs.RAST.CDS.3202

8. acetyl-CoA C-acyltransferase (decanoyl-CoA) (r), EC 2.3.1.16
   Acetyl-CoA + Decanoyl-CoA (n-C10:0CoA) ⇌ 3-Oxododecanoyl-CoA + CoA  (cytosol)
   Genes: ERR2221373.contigs.RAST.CDS.3202

9. acetyl-CoA C-acyltransferase (dodecanoyl-CoA) (r), EC 2.3.1.16
   Acetyl-CoA + Dodecanoyl-CoA (n-C12:0CoA) ⇌ 3-Oxotetradecanoyl-CoA + CoA  (cytosol)
   Genes: ERR2221373.contigs.RAST.CDS.3202

10. acetyl-CoA C-acyltransferase (tetradecanoyl-CoA) (r), EC 2.3.1.16
   Acetyl-CoA + Tetradecanoyl-CoA (n-C14:0CoA) ⇌ 3-oxopalmitoyl-CoA(4-) + CoA  (cytosol)
   Genes: ERR2221373.contigs.RAST.CDS.3202

Genes: ERR2221373.contigs.RAST.CDS.3202, ERR2221373.contigs.RAST.CDS.1474, ERR2221373.contigs.RAST.CDS.1480, ERR2221373.contigs.RAST.CDS.1478

Subsystem: Fatty acid oxidation